Fatty acid biosynthesis in Fervidobacterium gondwanense DSM 13020

Class: Lipid metabolism. Proteins placed by automatic annotation (unreviewed entries).

Member: beta-ketoacyl-[acyl-carrier-protein] synthase I (EC 2.3.1.41); beta-ketoacyl-[acyl-carrier-protein] synthase II (EC 2.3.1.179). Genes: SAMN02745226_00606 (A0A1M7S6Z7)
  a fatty acyl-[ACP] + malonyl-[ACP] + H(+) = a 3-oxoacyl-[ACP] + holo-[ACP] + CO2 [RHEA:22836]
  (9Z)-hexadecenoyl-[ACP] + malonyl-[ACP] + H(+) = 3-oxo-(11Z)-octadecenoyl-[ACP] + holo-[ACP] + CO2 [RHEA:55040]
Other members. Genes: acpP (SAMN02745226_00604, A0A1M7S7S2), acpP (SAMN02745226_01290, A0A1M7SVL3)
